MapMan bin: RNA processing > RNA surveillance > mRNA deadenylation-dependent decay > mRNA deadenylation > CCR4-NOT complex > scaffold component NOT1
Species: Gossypium hirsutum
Database: MapMan bin assignment (PLAZA 5.0)
Identifier: 16.4.2.1.2.3
Parent bin: RNA processing > RNA surveillance > mRNA deadenylation-dependent decay > mRNA deadenylation > CCR4-NOT complex

Genes assigned to this bin (5):
Gohir.A11G078000, Gohir.A12G095700, Gohir.D11G082333, Gohir.D11G082400, Gohir.D12G098300
